Lipoprotein biosynthesis (signal peptide cleavage) in Thermomonas brevis

Class: Protein modification. Proteins placed by automatic annotation (unreviewed entries).

Other members. Genes: lspA (H9L17_13895, A0A7G9QSC1), lspA (H9L17_00960, A0A7G9QTW1)
